Type X secretion system in Kineococcus radiotolerans SRS30216 ATCC BAA-149

Genome GCF_000017305.1 (Actinomycetota); 1 of 6 orthologous groups present.

- ChiX, Type X secretion system peptidoglycan hydrolase component ChiX (COG6078): KRAD_RS02555 (WP_011981676.1, 243 aa)
Not found in this genome: ChiW (COG6077), ChiY (COG6079), ChiZ (COG6080), LydA (COG6081), ZliS (COG3926)
